Pyruvate fermentation to lactate in Brachybacterium muris UCD-AY4

Class: Fermentation. Proteins placed by automatic annotation (unreviewed entries).

Sub-pathway: (S)-lactate from pyruvate
Step 1 of 1: L-lactate dehydrogenase (EC 1.1.1.27). Genes: ldh (D641_0101620, A0A022KZ81)
  (S)-lactate + NAD(+) = pyruvate + NADH + H(+) [RHEA:23444]
